Organism: Kribbella turkmenica. Proteins placed by automatic annotation (unreviewed entries).

Sub-pathway: CO(2) and formate from oxalate
Step 1 of 2: formyl-CoA transferase (EC 2.8.3.16). Genes: frc (E1218_12385, A0A4V2YGE2)
  formyl-CoA + oxalate = oxalyl-CoA + formate [RHEA:16545]

Pathway: oxalate degradation (metabolic intermediate degradation) in Kribbella turkmenica.
